A KEGG organism pathway
Organism: Periplaneta americana (American cockroach) (Eukaryotes > Animals > Insects > other Insecta)
Derived from the reference map by orthology, which does not show that the pathway is active here.

Interactions and regulation (reference wiring, genes placed by orthology)
* Key: -> activation, -| inhibition, => induced expression, =| repressed expression, --- binding, -+- dissociation, ..> indirect effect, -/- lost interaction, ... state change.
* mei-41 phosphorylates FANCI
* the complex of Usp1 + 138709659 [WDR48] -| Fancl
* The complex of Fancl + 138694537 [UBE2T] + 138695656 [APITD1]/138704761 [STRA13] + 138713245 [FAAP24] ubiquitinates FANCI and Fancd2
* the complex of Blm + Top3beta/Top3alpha --- RPA1/138712587 [RPA3]
* 138702132 [BRIP1] -> the complex of Mlh1 + Pms2

Genes
* mei-41 (138708729): (RefSeq) serine/threonine-protein kinase ATR isoform X1 [K06640; EC 2.7.11.1]
* 138713245: Fanconi anemia core complex-associated protein 24-like [K10898]
* 138695656: centromere protein S-like isoform X1 [K11511]
* 138704761: centromere protein X-like [K15360]
* Fancl (138701625): (RefSeq) E3 ubiquitin-protein ligase FANCL isoform X1 [K10606; EC 2.3.2.27]
* 138709659: WD repeat-containing protein 48 [K15361]
* Usp1 (138700017): (RefSeq) ubiquitin carboxyl-terminal hydrolase 1 [K11832; EC 3.4.19.12]
* 138694537: ubiquitin-conjugating enzyme E2 T-like [K13960; EC 2.3.2.23]
* FANCI (138710733): (RefSeq) Fanconi anemia group I protein [K10895]
* Fancd2 (138701097): (RefSeq) Fanconi anemia group D2 protein isoform X1 [K10891]
* spn-D (138708464): (RefSeq) DNA repair protein RAD51 homolog 3 isoform X1 [K10870]
* spn-A (138699746): (RefSeq) DNA repair protein RAD51 homolog 1 [K04482]
* 138702132: Fanconi anemia group J protein homolog [K15362; EC 5.6.2.3]
* Mlh1 (138711841): (RefSeq) DNA mismatch repair protein Mlh1 isoform X1 [K08734]
* Pms2 (138713357): (RefSeq) mismatch repair endonuclease PMS2 isoform X1 [K10858]
* Rev1 (138701485): (RefSeq) DNA repair protein Rev1 [K03515; EC 2.7.7.-]
* PolZ1 (138705103): (RefSeq) DNA polymerase zeta catalytic subunit [K02350; EC 2.7.7.7]
* PolH (138711060): (RefSeq) DNA polymerase eta [K03509; EC 2.7.7.7]
* PolI (138699515): (RefSeq) DNA polymerase iota [K03510; EC 2.7.7.7]
* 138701375: uncharacterized protein isoform X1 [K16618; EC 2.7.7.7]
* Top3beta (138698403): (RefSeq) DNA topoisomerase 3-beta-1 isoform X1 [K03165; EC 5.6.2.1]
* Top3alpha (138713752): (RefSeq) DNA topoisomerase 3-alpha isoform X1 [K03165; EC 5.6.2.1]
* Blm (138708846): (RefSeq) recQ-like DNA helicase Blm isoform X1 [K10901; EC 5.6.2.4]
* RPA1 (138702886): (RefSeq) replication protein [K07466]
* RPA2 (138696886): (RefSeq) replication protein
* 138712587: replication protein [K10740]
* mus81 (138698731): (RefSeq) crossover junction endonuclease MUS81 isoform X1 [K08991; EC 3.1.22.-]
* mei-9 (138707693): (RefSeq) DNA repair endonuclease XPF [K10848; EC 3.1.-.-]
* Ercc1 (138701569): (RefSeq) DNA excision repair protein ERCC-1 isoform X1 [K10849]
* slx1 (138701088): (RefSeq) structure-specific endonuclease subunit slx1 [K15078; EC 3.6.1.-]

The pathway described above: Fanconi anemia pathway - Periplaneta americana (American cockroach)
KEGG pathway pame03460
Class: Genetic Information Processing > Replication and repair
